Urea cycle in Paenibacillus taihuensis

Class: Nitrogen metabolism. Proteins placed by automatic annotation (unreviewed entries).

Sub-pathway: L-ornithine and urea from L-arginine
Step 1 of 1: arginase (EC 3.5.3.1). Genes: A8990_11923 (A0A3D9RMR1), A8990_101161 (A0A3D9SFF5)
  L-arginine + H2O = urea + L-ornithine [RHEA:20569]
